Organism: Zoysia japonica ssp. nagirizaki
Source: MapMan bin assignment (PLAZA 5.0)

Genes assigned to this bin (1):
- Zjn_sc00004.1.g13780.1.sm.mkhc

MapMan bin: Protein homeostasis > autophagy > phagophore expansion > ATG8-phosphatidylethanolamine conjugation system > ATG8-maturation peptidase (ATG4)
Identifier: 19.3.3.4.2
Parent bin: Protein homeostasis > autophagy > phagophore expansion > ATG8-phosphatidylethanolamine conjugation system
